Lipoprotein biosynthesis (N-acyl transfer) in Rhodosalinus sediminis

Class: Protein modification. Proteins placed by automatic annotation (unreviewed entries).

Member: apolipoprotein N-acyltransferase (EC 2.3.1.269). Genes: lnt (DRV84_03775, A0A3D9BX86)
  N-terminal S-1,2-diacyl-sn-glyceryl-L-cysteinyl-[lipoprotein] + a glycerophospholipid = N-acyl-S-1,2-diacyl-sn-glyceryl-L-cysteinyl-[lipoprotein] + a 2-acyl-sn-glycero-3-phospholipid + H(+) [RHEA:48228]
